One subsystem of EMBL GEMs Streptomyces fulvoviolaceus NRRL B 2870, a genome-scale metabolic model of Streptomyces fulvoviolaceus NRRL B 2870: 171 reactions and 142 genes (part 1 of 2).
The model file names no subsystems; reactions are grouped by the subsystem or pathway that their identifiers have in BiGG, VMH, KEGG or MetaCyc, so a group may be only a fragment of its pathway.

- 1,2-Diacyl-sn-glycerol (dihexadecanoyl, n-C16:0) [periplasm] => 1,2-Diacyl-sn-glycerol (dihexadecanoyl, n-C16:0) [cytosol]. 1,2 diacylglycerol transport via flipping (periplasm to cytoplasm, n-C16:0), no gene assigned.
- 1,2-Diacyl-sn-glycerol (dioctadecanoyl, n-C18:0) [periplasm] => 1,2-Diacyl-sn-glycerol (dioctadecanoyl, n-C18:0) [cytosol]. 1,2 diacylglycerol transport via flipping (periplasm to cytoplasm, n-C18:0), no gene assigned.
- 2-tetradec-7-enoyl-sn-glycerol 3-phosphate [periplasm] => 2-tetradec-7-enoyl-sn-glycerol 3-phosphate [cytosol]. 2-Acyl-sn-glycero-3-phosphatidate (n-C14:1) transporter via facilitated diffusion (periplasm), no gene assigned.
- 2-hexadec-9-enoyl-sn-glycerol 3-phosphate [periplasm] => 2-hexadec-9-enoyl-sn-glycerol 3-phosphate [cytosol]. 2-Acyl-sn-glycero-3-phosphatidate (n-C16:1) transporter via facilitated diffusion (periplasm), no gene assigned.
- 2-Acyl-sn-glycero-3-phosphoethanolamine (n-C12:0) [periplasm] => 2-Acyl-sn-glycero-3-phosphoethanolamine (n-C12:0) [cytosol]. 2-Acyl-sn-glycero-3-phosphoethanolamine (n-C12:0) transporter via facilitated diffusion (periplasm), no gene assigned.
- 2-Acyl-sn-glycero-3-phosphoethanolamine (n-C14:0) [periplasm] => 2-Acyl-sn-glycero-3-phosphoethanolamine (n-C14:0) [cytosol]. 2-Acyl-sn-glycero-3-phosphoethanolamine (n-C14:0) transporter via facilitated diffusion (periplasm), no gene assigned.
- 2-Acyl-sn-glycero-3-phosphoethanolamine (n-C14:1) [periplasm] => 2-Acyl-sn-glycero-3-phosphoethanolamine (n-C14:1) [cytosol]. 2-Acyl-sn-glycero-3-phosphoethanolamine (n-C14:1) transporter via facilitated diffusion (periplasm), no gene assigned.
- 2-Acyl-sn-glycero-3-phosphoethanolamine (n-C16:0) [periplasm] => 2-Acyl-sn-glycero-3-phosphoethanolamine (n-C16:0) [cytosol]. 2-Acyl-sn-glycero-3-phosphoethanolamine (n-C16:0) transporter via facilitated diffusion (periplasm), no gene assigned.
- 2-Acyl-sn-glycero-3-phosphoethanolamine (n-C16:1) [periplasm] => 2-Acyl-sn-glycero-3-phosphoethanolamine (n-C16:1) [cytosol]. 2-Acyl-sn-glycero-3-phosphoethanolamine (n-C16:1) transporter via facilitated diffusion (periplasm), no gene assigned.
- 2-Acyl-sn-glycero-3-phosphoethanolamine (n-C18:0) [periplasm] => 2-Acyl-sn-glycero-3-phosphoethanolamine (n-C18:0) [cytosol]. 2-Acyl-sn-glycero-3-phosphoethanolamine (n-C18:0) transporter via facilitated diffusion (periplasm), no gene assigned.
- 2-Acyl-sn-glycero-3-phosphoethanolamine (n-C18:1) [periplasm] => 2-Acyl-sn-glycero-3-phosphoethanolamine (n-C18:1) [cytosol]. 2-Acyl-sn-glycero-3-phosphoethanolamine (n-C18:1) transporter via facilitated diffusion (periplasm), no gene assigned.
- 2-Acyl-sn-glycero-3-phosphoglycerol (n-C12:0) [periplasm] => 2-Acyl-sn-glycero-3-phosphoglycerol (n-C12:0) [cytosol]. 2-Acyl-sn-glycero-3-phosphoglycerol (n-C12:0) transporter via facilitated diffusion (periplasm), no gene assigned.
- 2-Acyl-sn-glycero-3-phosphoglycerol (n-C14:0) [periplasm] => 2-Acyl-sn-glycero-3-phosphoglycerol (n-C14:0) [cytosol]. 2-Acyl-sn-glycero-3-phosphoglycerol (n-C14:0) transporter via facilitated diffusion (periplasm), no gene assigned.
- 2-Acyl-sn-glycero-3-phosphoglycerol (n-C14:1) [periplasm] => 2-Acyl-sn-glycero-3-phosphoglycerol (n-C14:1) [cytosol]. 2-Acyl-sn-glycero-3-phosphoglycerol (n-C14:1) transporter via facilitated diffusion (periplasm), no gene assigned.
- 2-Acyl-sn-glycero-3-phosphoglycerol (n-C16:0) [periplasm] => 2-Acyl-sn-glycero-3-phosphoglycerol (n-C16:0) [cytosol]. 2-Acyl-sn-glycero-3-phosphoglycerol (n-C16:0) transporter via facilitated diffusion (periplasm), no gene assigned.
- 2-Acyl-sn-glycero-3-phosphoglycerol (n-C16:1) [periplasm] => 2-Acyl-sn-glycero-3-phosphoglycerol (n-C16:1) [cytosol]. 2-Acyl-sn-glycero-3-phosphoglycerol (n-C16:1) transporter via facilitated diffusion (periplasm), no gene assigned.
- 2-Acyl-sn-glycero-3-phosphoglycerol (n-C18:0) [periplasm] => 2-Acyl-sn-glycero-3-phosphoglycerol (n-C18:0) [cytosol]. 2-Acyl-sn-glycero-3-phosphoglycerol (n-C18:0) transporter via facilitated diffusion (periplasm), no gene assigned.
- 2-Acyl-sn-glycero-3-phosphoglycerol (n-C18:1) [periplasm] => 2-Acyl-sn-glycero-3-phosphoglycerol (n-C18:1) [cytosol]. 2-Acyl-sn-glycero-3-phosphoglycerol (n-C18:1) transporter via facilitated diffusion (periplasm), no gene assigned.
- H+ [periplasm] + 2-Dehydro-D-gluconate [periplasm] => H+ [cytosol] + 2-Dehydro-D-gluconate [cytosol]. 2DHGLCNkt tpp, no gene assigned.
- H+ [periplasm] + 4-Hydroxybenzaldehyde [periplasm] => H+ [cytosol] + 4-Hydroxybenzaldehyde [cytosol]. 4-hydroxybenzoaldehyde transport in via proton symport  (periplasm), no gene assigned.
- H+ [periplasm] + 4-Hydroxyphenylacetate [periplasm] => H+ [cytosol] + 4-Hydroxyphenylacetate [cytosol]. 4 hydroxyphenylacetate transport in via proton symport periplasm, encoded by WP_030601761.1 or WP_030611302.1 or WP_030614563.1.
- H+ [periplasm] + 4-Hydroxy-L-threonine [periplasm] <=> 4-Hydroxy-L-threonine [cytosol] + H+ [cytosol]. 4-hydroxy-L-threonine transport, no gene assigned.
- Acetate [periplasm] + H+ [periplasm] <=> Acetate [cytosol] + H+ [cytosol]. Acetate reversible transport via proton symport (periplasm), encoded by WP_030613110.1 or WP_052425092.1.
- Acetate [periplasm] + Sodium [periplasm] <=> Acetate [cytosol] + Sodium [cytosol]. Na+/Acetate symport (periplasm), encoded by WP_030613110.1.
- Adenine [periplasm] + H+ [periplasm] <=> Adenine [cytosol] + H+ [cytosol]. Adenine transport via proton symport (reversible) (periplasm), encoded by WP_030595699.1.
- Adenosine [periplasm] + H+ [periplasm] <=> Adenosine [cytosol] + H+ [cytosol]. Adenosine transport in via proton symport (periplasm), no gene assigned.
- 2-Oxoglutarate [periplasm] + H+ [periplasm] <=> 2-Oxoglutarate [cytosol] + H+ [cytosol]. 2-oxoglutarate reversible transport via symport (periplasm), encoded by WP_030599397.1 or WP_030620951.1.
- ATP [cytosol] + H2O [cytosol] + D-Alanyl-D-alanine [periplasm] => ADP [cytosol] + D-Alanyl-D-alanine [cytosol] + H+ [cytosol] + Phosphate [cytosol]. D-alanyl-D-alanine (DalaDala) transport via ABC system (periplasm), encoded by (WP_030594756.1 and WP_030594759.1 and WP_030594765.1 and WP_030613694.1 and WP_043453586.1) or (WP_030594756.1 and WP_030594759.1 and WP_030604467.1 and WP_030613694.1 and WP_043453586.1) or (WP_030598376.1 and WP_030604472.1 and WP_030612292.1 and WP_030612295.1 and WP_043453586.1) or (WP_030598376.1 and WP_030612292.1 and WP_030612295.1 and WP_030616936.1 and WP_043453586.1) or (WP_030598376.1 and WP_030612292.1 and WP_030612295.1 and WP_043453586.1 and WP_052425285.1).
- Allantoin [periplasm] + H+ [periplasm] <=> Allantoin [cytosol] + H+ [cytosol]. Allantoin transport in via proton symport (periplasm), encoded by WP_030596604.1.
- L-Asparagine [periplasm] + H+ [periplasm] <=> L-Asparagine [cytosol] + H+ [cytosol]. L-asparagine reversible transport via proton symport (periplasm), encoded by WP_030604841.1.
- Arsenite [cytosol] + ATP [cytosol] + H2O [cytosol] => ADP [cytosol] + H+ [cytosol] + Phosphate [cytosol] + Arsenite [periplasm]. Arsenite efflux via ATP hydrolysis (periplasm) (EC 3.6.3.16), encoded by WP_078655765.1.
- H+ [periplasm] + Arsenate [periplasm] <=> Arsenate [cytosol] + H+ [cytosol]. Arsenate reversible transport via symport (periplasm), encoded by WP_030596193.1.
- L-Aspartate [periplasm] + 2 H+ [periplasm] => L-Aspartate [cytosol] + 2 H+ [cytosol]. Aspartate transport via proton symport (2 H) (periplasm), encoded by WP_052425092.1.
- H+ [periplasm] + Butanol [periplasm] <=> H+ [cytosol] + Butanol [cytosol]. Butanol transport via proton symport (periplasm), no gene assigned.
- ATP [cytosol] + H2O [cytosol] + Butanesulfonate [periplasm] => ADP [cytosol] + Butanesulfonate [cytosol] + H+ [cytosol] + Phosphate [cytosol]. Butanesulfonate transport via ABC system (periplasm), encoded by (WP_030602819.1 and WP_030602825.1 and WP_052424756.1) or (WP_030604308.1 and WP_030604313.1 and WP_030604906.1) or (WP_030604311.1 and WP_030604313.1 and WP_030609964.1) or (WP_030604313.1 and WP_030604906.1 and WP_030604910.1) or (WP_030604313.1 and WP_030604906.1 and WP_030604917.1).
- Butyrate (n-C4:0) [periplasm] + H+ [periplasm] <=> Butyrate (n-C4:0) [cytosol] + H+ [cytosol]. Butyrate transport via proton symport, reversible (periplasm), encoded by WP_030613110.1.
- Butyrate (n-C4:0) [periplasm] + Sodium [periplasm] => Butyrate (n-C4:0) [cytosol] + Sodium [cytosol]. Butyrate transport via sodium symport (periplasm), encoded by WP_030613110.1.
- H+ [periplasm] + Benzoate [periplasm] => H+ [cytosol] + Benzoate [cytosol]. Benzoate transport in via proton symport (periplasm), encoded by WP_030611385.1 or WP_052425092.1.
- ATP [cytosol] + H2O [cytosol] + Calcium [periplasm] => ADP [cytosol] + Calcium [cytosol] + H+ [cytosol] + Phosphate [cytosol]. Calcium transport via ABC system (periplasm) (EC 3.6.3.8), encoded by WP_030595702.1.
- ATP [cytosol] + H2O [cytosol] + Cys-Gly [periplasm] => ADP [cytosol] + Cys-Gly [cytosol] + H+ [cytosol] + Phosphate [cytosol]. L-Cysteinylglycine (Cys-Gly) transport via ABC system (periplasm), encoded by (WP_030594756.1 and WP_030594759.1 and WP_030594765.1 and WP_030613694.1 and WP_043453586.1) or (WP_030594756.1 and WP_030594759.1 and WP_030604467.1 and WP_030613694.1 and WP_043453586.1).
- ATP [cytosol] + H2O [cytosol] + Choline [periplasm] => ADP [cytosol] + Choline [cytosol] + H+ [cytosol] + Phosphate [cytosol]. Choline transport via ABC system (periplasm), encoded by WP_030603896.1 and WP_030607504.1 and WP_078655666.1.
- Phosphoenolpyruvate [cytosol] + N,N'-diacetylchitobiose [periplasm] => Diacetylchitobiose-6-phosphate [cytosol] + Pyruvate [cytosol]. Chitobiose transport via PEP:Pyr PTS (periplasm), encoded by WP_030613474.1.
- H+ [periplasm] + Pyruvate [periplasm] <=> H+ [cytosol] + Pyruvate [cytosol]. Pyruvate reversible transport via proton symport (periplasm), encoded by WP_030613110.1.
- Citrate [periplasm] + H+ [periplasm] => Citrate [cytosol] + H+ [cytosol]. CITt kt, encoded by WP_030608620.1.
- CO2 [periplasm] <=> CO2 [cytosol]. CO2 transporter via diffusion (periplasm), spontaneous (no gene).
- ATP [cytosol] + H2O [cytosol] + L-Carnitine [periplasm] => ADP [cytosol] + L-Carnitine [cytosol] + H+ [cytosol] + Phosphate [cytosol]. L-carnitine transport via ABC system (periplasm), encoded by WP_030603896.1 and WP_030607504.1 and WP_078655666.1.
- L-Carnitine [periplasm] + H+ [periplasm] <=> L-Carnitine [cytosol] + H+ [cytosol]. L-carnitine outward transport (H+ antiport), encoded by WP_030598701.1.
- D-Carnitine [periplasm] + H+ [periplasm] <=> D-Carnitine [cytosol] + H+ [cytosol]. D-carnitine outward transport (H+ antiport), encoded by WP_030598701.1.
- ATP [cytosol] + H2O [cytosol] + Crotonobetaine [periplasm] => ADP [cytosol] + Crotonobetaine [cytosol] + H+ [cytosol] + Phosphate [cytosol]. Crotonobetaine transport via ABC system (periplasm), no gene assigned.
- Crotonobetaine [periplasm] + H+ [periplasm] <=> Crotonobetaine [cytosol] + H+ [cytosol]. Cronobetaine outward transport (H+ antiport), encoded by WP_030598701.1.
- Cytidine [periplasm] + H+ [periplasm] <=> Cytidine [cytosol] + H+ [cytosol]. Cytidine transport in via proton symport (periplasm), no gene assigned.
- D-Alanine [periplasm] + H+ [periplasm] => D-Alanine [cytosol] + H+ [cytosol]. D-alanine transport in via proton symport (periplasm), encoded by WP_030621815.1.
- H+ [periplasm] + D Arabinose [cytosol] => H+ [cytosol] + D Arabinose [periplasm]. D-arabinose transport via proton antiport (periplasm), encoded by WP_030611844.1 or WP_043456012.1.
- H+ [periplasm] + D-Lactate [periplasm] <=> H+ [cytosol] + D-Lactate [cytosol]. D-lactate transport via proton symport (periplasm), encoded by WP_030603753.1.
- H+ [periplasm] + 1-deoxy-D-xylulose [periplasm] => 1-deoxy-D-xylulose [cytosol] + H+ [cytosol]. 1-deoxy-d-xyluose transport, no gene assigned.
- ATP [cytosol] + H2O [cytosol] + Ethanesulfonate [periplasm] => ADP [cytosol] + Ethanesulfonate [cytosol] + H+ [cytosol] + Phosphate [cytosol]. Ethanesulfonate transport via ABC system (periplasm), encoded by (WP_030602819.1 and WP_030602825.1 and WP_052424756.1) or (WP_030604308.1 and WP_030604313.1 and WP_030604906.1) or (WP_030604311.1 and WP_030604313.1 and WP_030609964.1) or (WP_030604313.1 and WP_030604906.1 and WP_030604910.1) or (WP_030604313.1 and WP_030604906.1 and WP_030604917.1) or (WP_030615391.1 and WP_030615397.1 and WP_078655507.1).
- Ethanol [periplasm] <=> Ethanol [cytosol]. Ethanol reversible transport via diffusion (periplasm), spontaneous (no gene).
- GTP [cytosol] + H2O [cytosol] + Fe2+ [periplasm] => Fe2+ [cytosol] + GDP [cytosol] + H+ [cytosol] + Phosphate [cytosol]. Iron (II) transport via ABC system (GTP) (periplasm), encoded by WP_030601633.1.
- GTP [cytosol] + H2O [cytosol] + Fe3+ [periplasm] => Fe3+ [cytosol] + GDP [cytosol] + H+ [cytosol] + Phosphate [cytosol]. Iron (III) transport via ABC system (GTP) (periplasm), encoded by WP_030601633.1.
- ATP [cytosol] + Enterochelin [cytosol] + H2O [cytosol] => ADP [cytosol] + H+ [cytosol] + Phosphate [cytosol] + Enterochelin [periplasm]. Enterochelin transport2 via ABC system periplasm, encoded by WP_078655696.1.
- Enterochelin [cytosol] + H+ [periplasm] => H+ [cytosol] + Enterochelin [periplasm]. Enterochelin transport (secretion), encoded by WP_030601910.1.
- Formamide [cytosol] <=> Formamide [periplasm]. Formamide transport, no gene assigned.
- Fumarate [periplasm] + 2 H+ [periplasm] => Fumarate [cytosol] + 2 H+ [cytosol]. Fumarate transport via proton symport (2 H) (periplasm), encoded by WP_052425092.1.
- ATP [cytosol] + H2O [cytosol] + Sn-Glycero-3-phosphocholine [periplasm] => ADP [cytosol] + Sn-Glycero-3-phosphocholine [cytosol] + H+ [cytosol] + Phosphate [cytosol]. Sn-glycerol-3-phosphocholine transport via ABC system (periplasm), encoded by (WP_030599217.1 and WP_030605132.1 and WP_030609905.1 and WP_030612822.1) or (WP_030599217.1 and WP_030605176.1 and WP_030608612.1 and WP_052425029.1) or (WP_030605132.1 and WP_030608612.1 and WP_030612822.1 and WP_078655416.1) or (WP_030605132.1 and WP_030608612.1 and WP_030615291.1 and WP_078655416.1) or (WP_030605132.1 and WP_030608612.1 and WP_052425029.1 and WP_078655416.1) or (WP_030605176.1 and WP_030608612.1 and WP_030615291.1 and WP_078655416.1).
- ATP [cytosol] + H2O [cytosol] + Sn-Glycero-3-phosphoethanolamine [periplasm] => ADP [cytosol] + Sn-Glycero-3-phosphoethanolamine [cytosol] + H+ [cytosol] + Phosphate [cytosol]. Sn-glycerol-3-phosphoethanolamine transport via ABC system (periplasm), encoded by (WP_030599217.1 and WP_030605132.1 and WP_030609905.1 and WP_030612822.1) or (WP_030599217.1 and WP_030605176.1 and WP_030608612.1 and WP_052425029.1) or (WP_030605132.1 and WP_030608612.1 and WP_030612822.1 and WP_078655416.1) or (WP_030605132.1 and WP_030608612.1 and WP_030615291.1 and WP_078655416.1) or (WP_030605132.1 and WP_030608612.1 and WP_052425029.1 and WP_078655416.1) or (WP_030605176.1 and WP_030608612.1 and WP_030615291.1 and WP_078655416.1).
- ATP [cytosol] + H2O [cytosol] + Glycerophosphoglycerol [periplasm] => ADP [cytosol] + Glycerophosphoglycerol [cytosol] + H+ [cytosol] + Phosphate [cytosol]. Sn-glycerol-3-phosphoglycerol transport via ABC system (periplasm), encoded by (WP_030599217.1 and WP_030605132.1 and WP_030609905.1 and WP_030612822.1) or (WP_030599217.1 and WP_030605176.1 and WP_030608612.1 and WP_052425029.1) or (WP_030605132.1 and WP_030608612.1 and WP_030612822.1 and WP_078655416.1) or (WP_030605132.1 and WP_030608612.1 and WP_030615291.1 and WP_078655416.1) or (WP_030605132.1 and WP_030608612.1 and WP_052425029.1 and WP_078655416.1) or (WP_030605176.1 and WP_030608612.1 and WP_030615291.1 and WP_078655416.1).
- ATP [cytosol] + H2O [cytosol] + D-Galactose [periplasm] => ADP [cytosol] + D-Galactose [cytosol] + H+ [cytosol] + Phosphate [cytosol]. D-galactose transport via ABC system (periplasm) (EC 3.6.3.17), encoded by (WP_030599029.1 and WP_030599031.1 and WP_030599034.1 and WP_030599038.1) or (WP_030599029.1 and WP_030599031.1 and WP_030599038.1 and WP_043457497.1).
- L-Galactonate [periplasm] + H+ [periplasm] => L-Galactonate [cytosol] + H+ [cytosol]. L-galactonate transport via proton symport (periplasm), encoded by WP_030605065.1 or WP_030614563.1 or WP_078655678.1.
- D-Galactose [periplasm] + H+ [periplasm] => D-Galactose [cytosol] + H+ [cytosol]. D-galactose transport in via proton symport (periplasm), encoded by WP_030611881.1.
- ATP [cytosol] + H2O [cytosol] + D-Glucose [periplasm] => ADP [cytosol] + D-Glucose [cytosol] + H+ [cytosol] + Phosphate [cytosol]. D-glucose transport via ABC system (periplasm) (EC 3.6.3.17), encoded by WP_030601201.1 and WP_030609905.1 and WP_030610066.1 and WP_030612418.1.
- D-Gluconate [periplasm] + H+ [periplasm] <=> D-Gluconate [cytosol] + H+ [cytosol]. D-gluconate transport via proton symport, reversible (periplasm), encoded by WP_030595069.1 or WP_030608524.1.
- D-Glucose [periplasm] + H+ [periplasm] => D-Glucose [cytosol] + H+ [cytosol]. D-glucose transport in via proton symport (periplasm), encoded by WP_030611637.1 or WP_030611881.1.
- ATP [cytosol] + H2O [cytosol] + L-Glutamine [periplasm] => ADP [cytosol] + L-Glutamine [cytosol] + H+ [cytosol] + Phosphate [cytosol]. L-glutamine transport via ABC system (periplasm) (EC 3.6.3.21), encoded by (WP_043455053.1 and WP_052424609.1) or (WP_030594289.1 and WP_030594295.1 and WP_063757803.1) or (WP_030594295.1 and WP_030612397.1 and WP_063757803.1).
- ATP [cytosol] + H2O [cytosol] + Glycine betaine [periplasm] => ADP [cytosol] + Glycine betaine [cytosol] + H+ [cytosol] + Phosphate [cytosol]. Glycine betaine transport via ABC system (periplasm), encoded by WP_030603896.1 and WP_030607504.1 and WP_078655666.1.
- Glycine betaine [periplasm] + H+ [periplasm] => Glycine betaine [cytosol] + H+ [cytosol]. Glycine betaine transport via proton symport (periplasm), encoded by WP_030598701.1.
- ATP [cytosol] + H2O [cytosol] + Glycerol 2-phosphate [periplasm] => ADP [cytosol] + Glycerol 2-phosphate [cytosol] + H+ [cytosol] + Phosphate [cytosol]. Sn-Glycerol 2-phosphate transport via ABC system (periplasm), encoded by (WP_030605132.1 and WP_030608612.1 and WP_030612822.1 and WP_078655416.1) or (WP_030605132.1 and WP_030608612.1 and WP_030615291.1 and WP_078655416.1) or (WP_030605132.1 and WP_030608612.1 and WP_052425029.1 and WP_078655416.1) or (WP_030605176.1 and WP_030608612.1 and WP_030615291.1 and WP_078655416.1).
- ATP [cytosol] + H2O [cytosol] + Glycerol 3-phosphate [periplasm] => ADP [cytosol] + Glycerol 3-phosphate [cytosol] + H+ [cytosol] + Phosphate [cytosol]. Sn-Glycerol 3-phosphate transport via ABC system (periplasm) (EC 3.6.3.20), encoded by (WP_030599217.1 and WP_030605132.1 and WP_030609905.1 and WP_030612822.1) or (WP_030599217.1 and WP_030605176.1 and WP_030608612.1 and WP_052425029.1) or (WP_030605132.1 and WP_030608612.1 and WP_030612822.1 and WP_078655416.1) or (WP_030605132.1 and WP_030608612.1 and WP_030615291.1 and WP_078655416.1) or (WP_030605132.1 and WP_030608612.1 and WP_052425029.1 and WP_078655416.1) or (WP_030605176.1 and WP_030608612.1 and WP_030615291.1 and WP_078655416.1).
- Glycolate [periplasm] + H+ [periplasm] <=> Glycolate [cytosol] + H+ [cytosol]. Glycolate transport via proton symport, reversible (periplasm), encoded by WP_030603753.1.
- Glycerol [cytosol] <=> Glycerol [periplasm]. Glycerol transport via channel (periplasm), encoded by WP_030610901.1 (can also be spontaneous).
- Guanosine [periplasm] + H+ [periplasm] => Guanosine [cytosol] + H+ [cytosol]. Guanosine transport in via proton symport (periplasm), no gene assigned.
- H2O [periplasm] <=> H2O [cytosol]. H2O transport via diffusion (periplasm), spontaneous (no gene).
- H2 [periplasm] <=> H2 [cytosol]. Hydrogen transport diffusion (periplasm), spontaneous (no gene).
- H+ [periplasm] + Hexanoate (n-C6:0) [periplasm] <=> H+ [cytosol] + Hexanoate (n-C6:0) [cytosol]. Hexanoate transport via proton symport, reversible (periplasm), no gene assigned.
- ATP [cytosol] + H2O [cytosol] + L-Histidine [periplasm] => ADP [cytosol] + H+ [cytosol] + L-Histidine [cytosol] + Phosphate [cytosol]. L-histidine transport via ABC system (periplasm) (EC 3.6.3.21), encoded by WP_043455053.1 and WP_052424609.1.
- H+ [periplasm] + Isocitrate [periplasm] <=> H+ [cytosol] + Isocitrate [cytosol]. ICITt kt, encoded by WP_030608620.1.
- ATP [cytosol] + H2O [cytosol] + L-Isoleucine [periplasm] => ADP [cytosol] + H+ [cytosol] + L-Isoleucine [cytosol] + Phosphate [cytosol]. L-isoleucine transport via ABC system (periplasm), encoded by (WP_030596548.1 and WP_030596550.1 and WP_030607713.1 and WP_030616181.1 and WP_078655626.1) or (WP_030596550.1 and WP_030596551.1 and WP_030596554.1 and WP_030596556.1 and WP_030607704.1).
- Myo-Inositol [periplasm] + Sodium [periplasm] => Myo-Inositol [cytosol] + Sodium [cytosol]. Na+/myo-inositol symporter (periplasm), encoded by WP_030603296.1.
- H+ [periplasm] + Inosine [periplasm] <=> H+ [cytosol] + Inosine [cytosol]. Inosine transport in via proton symport (periplasm), no gene assigned.
- ATP [cytosol] + H2O [cytosol] + Isethionic acid [periplasm] => ADP [cytosol] + H+ [cytosol] + Isethionic acid [cytosol] + Phosphate [cytosol]. Isethionate transport via ABC system (periplasm), encoded by (WP_030602819.1 and WP_030602825.1 and WP_052424756.1) or (WP_030604308.1 and WP_030604313.1 and WP_030604906.1) or (WP_030604311.1 and WP_030604313.1 and WP_030609964.1) or (WP_030604313.1 and WP_030604906.1 and WP_030604910.1) or (WP_030604313.1 and WP_030604906.1 and WP_030604917.1) or (WP_030615391.1 and WP_030615397.1 and WP_078655507.1).

Subsystem: Transport, Inner Membrane